MapMan bin: External stimuli response > virus > virus infection
Species: Chenopodium quinoa
Database: MapMan bin assignment (PLAZA 5.0)
Identifier: 26.11.3
Parent bin: External stimuli response > virus
Child terms with annotated genes: External stimuli response > virus > virus infection > susceptibility factor (EXA1) (2); External stimuli response > virus > virus infection > resistance factor (BTR1) (2)

External stimuli response > virus > virus infection > susceptibility factor (EXA1) (2):
LOC110724442, LOC110719949

External stimuli response > virus > virus infection > resistance factor (BTR1) (2):
- LOC110696397 (protein BTR1-like)
- LOC110709338 (protein BTR1-like)
